Transport, extracellular in Agrococcus casei LMG 22410
Subsystem of EMBL GEMs Agrococcus casei LMG 22410, a genome-scale metabolic model of Agrococcus casei LMG 22410. It holds 37 reactions and 20 genes.
The model file names no subsystems; reactions are grouped by the subsystem or pathway that their identifiers have in BiGG, VMH, KEGG or MetaCyc, so a group may be only a fragment of its pathway.

reaction | equation | compartment | EC | gene rule | PMID
ACACt2: Acetoacetate transport via proton symport | Acetoacetate [extracellular space] + H+ [extracellular space] <=> Acetoacetate [cytosol] + H+ [cytosol] | several | - | WP_086990578.1 | -
ACALDt: Acetaldehyde reversible transport | Acetaldehyde [extracellular space] <=> Acetaldehyde [cytosol] | several | - | none (spontaneous) | -
ACNAMt2: N-acetylneuraminate proton symport | N-Acetylneuraminate [extracellular space] + H+ [extracellular space] => N-Acetylneuraminate [cytosol] + H+ [cytosol] | several | - | CZ674_RS08005 or CZ674_RS12950 | -
ALAt2r: L alanine reversible transport via proton symport | L-Alanine [extracellular space] + H+ [extracellular space] <=> L-Alanine [cytosol] + H+ [cytosol] | several | - | WP_086992963.1 | -
ALAt4: Alanine-Sodium symporter | L-Alanine [extracellular space] + Sodium [extracellular space] => L-Alanine [cytosol] + Sodium [cytosol] | several | - | WP_086992963.1 | -
ARAB_Dt: D arabinose reversible transport | D Arabinose [extracellular space] <=> D Arabinose [cytosol] | several | - | - | -
ARGt5r: ARGtiDF | L-Arginine [extracellular space] <=> L-Arginine [cytosol] | several | - | CZ674_RS02520 | -
BUTt2r: Butyrate transport via proton symport, reversible | Butyrate (n-C4:0) [extracellular space] + H+ [extracellular space] <=> Butyrate (n-C4:0) [cytosol] + H+ [cytosol] | several | - | WP_086990578.1 | -
BZt: Benzoate transport (diffusion) | Benzoate [extracellular space] <=> Benzoate [cytosol] | several | - | none (spontaneous) | -
CHLt2: Choline transport via proton symport | Choline [extracellular space] + H+ [extracellular space] <=> Choline [cytosol] + H+ [cytosol] | several | - | - | -
CO2t: CO2 transporter via diffusion | CO2 [extracellular space] <=> CO2 [cytosol] | several | - | none (spontaneous) | -
DRIBabc: Deoxyribose transport via ABC system | ATP [cytosol] + H2O [cytosol] + Deoxyribose [extracellular space] => ADP [cytosol] + H+ [cytosol] + Phosphate [cytosol] + Deoxyribose [cytosol] | several | - | - | -
DURIt2: Deoxyuridine transport in via proton symport | Deoxyuridine [extracellular space] + H+ [extracellular space] => Deoxyuridine [cytosol] + H+ [cytosol] | several | - | - | -
GAM6Pt: D glucosamine 6 phosphate reversible uniport | D-Glucosamine 6-phosphate [extracellular space] <=> D-Glucosamine 6-phosphate [cytosol] | several | - | - | -
GLCt2: D-glucose transport in via proton symport | D-Glucose [extracellular space] + H+ [extracellular space] => D-Glucose [cytosol] + H+ [cytosol] | several | - | CZ674_RS10740 | -
GLYALDt: Glyceraldehyde facilitated diffusion | D-Glyceraldehyde [extracellular space] <=> D-Glyceraldehyde [cytosol] | several | - | WP_086991731.1 | -
GLYCt: Glycerol transport via channel | Glycerol [cytosol] <=> Glycerol [extracellular space] | several | - | WP_086991731.1 | -
GLYt2r: Glycine reversible transport via proton symport | Glycine [extracellular space] + H+ [extracellular space] <=> Glycine [cytosol] + H+ [cytosol] | several | - | WP_086992963.1 | -
GUAt2r: Guanine reversible transport via proton symport | Guanine [extracellular space] + H+ [extracellular space] => Guanine [cytosol] + H+ [cytosol] | several | - | CZ674_RS01510 | -
H2Ot: H2O transport via diffusion | H2O [extracellular space] <=> H2O [cytosol] | several | - | none (spontaneous) | -
H2St | Hydrogen sulfide [extracellular space] <=> Hydrogen sulfide [cytosol] | several | - | none (spontaneous) | -
HXANt2r: Hypoxanthine reversible transport via proton symport | H+ [extracellular space] + Hypoxanthine [extracellular space] => H+ [cytosol] + Hypoxanthine [cytosol] | several | - | CZ674_RS01510 | -
IDONt2r: L-idonate transport via proton symport, reversible | H+ [extracellular space] + L-Idonate [extracellular space] <=> H+ [cytosol] + L-Idonate [cytosol] | several | 3.6.3 | CZ674_RS06725 | -
Kt2r: Potassium reversible transport  via proton symport | H+ [extracellular space] + Potassium [extracellular space] => H+ [cytosol] + Potassium [cytosol] | several | - | CZ674_RS10205 or (CZ674_RS10205 and CZ674_RS10210) | -
LYSt5r: LYStiDF | L-Lysine [extracellular space] <=> L-Lysine [cytosol] | several | - | CZ674_RS02520 | -
NAt3_1: Sodium proton antiporter  HNA is 11 | Sodium [cytosol] + H+ [extracellular space] => H+ [cytosol] + Sodium [extracellular space] | several | - | mnhG or CZ674_RS01615 or CZ674_RS01620 or WP_086990715.1 or nhaA | -
NH4t: Ammonia reversible transport | Ammonium [extracellular space] <=> Ammonium [cytosol] | several | - | CZ674_RS05830 (can also be spontaneous) | -
NMNt7: NMN transport via NMN glycohydrolase | H2O [cytosol] + NMN [extracellular space] => H+ [cytosol] + Nicotinamide [cytosol] + Alpha-D-Ribose 5-phosphate [cytosol] | several | 3.2.2.14 | - | -
O2t: O2 transport  diffusion | O2 [extracellular space] <=> O2 [cytosol] | several | - | none (spontaneous) | -
PNTOt4: Pantothenate sodium symporter | Sodium [extracellular space] + (R)-Pantothenate [extracellular space] <=> Sodium [cytosol] + (R)-Pantothenate [cytosol] | several | - | CZ674_RS10920 | -
PROt2r: L proline reversible transport via proton symport | H+ [extracellular space] + L-Proline [extracellular space] <=> H+ [cytosol] + L-Proline [cytosol] | several | - | putP or CZ674_RS12950 | -
PROt4: Na+/Proline-L symporter | Sodium [extracellular space] + L-Proline [extracellular space] => Sodium [cytosol] + L-Proline [cytosol] | several | - | putP | -
SPMDt3: Spermidine transport out via proton antiport | Spermidine [cytosol] + H+ [extracellular space] => H+ [cytosol] + Spermidine [extracellular space] | several | - | CZ674_RS09575 | -
THMt2: Thiamine transport in via proton symport | H+ [extracellular space] + Thiamin [extracellular space] => H+ [cytosol] + Thiamin [cytosol] | several | - | - | -
UREAt: Urea transport via facilitate diffusion | Urea [extracellular space] <=> Urea [cytosol] | several | - | WP_086991731.1 | -
ORNt: Ornithine transport via diffusion | Ornithine [extracellular space] <=> Ornithine [cytosol] | several | - | CZ674_RS02520 | -
PTRCORNt7: Putrescine/ornithine antiporter | Ornithine [cytosol] + Putrescine [extracellular space] <=> Putrescine [cytosol] + Ornithine [extracellular space] | several | - | - | -

Genes: WP_086990578.1, CZ674_RS08005, CZ674_RS12950, WP_086992963.1, CZ674_RS02520, CZ674_RS10740, WP_086991731.1, CZ674_RS01510, CZ674_RS06725, CZ674_RS10205, CZ674_RS10210, mnhG, CZ674_RS01615, CZ674_RS01620, WP_086990715.1, nhaA, CZ674_RS05830, CZ674_RS10920, putP, CZ674_RS09575